One subsystem of mmsyn_V5_bmb_sw_exnh3_09 (SystemsBioinformatics/ecmtool), a genome-scale metabolic model of synthetic bacterium JCVI-Syn3A: 6 reactions and 4 genes.
The model file names no subsystems; reactions are grouped by the subsystem or pathway that their identifiers have in BiGG, VMH, KEGG or MetaCyc, so a group may be only a fragment of its pathway.

reaction | equation | compartment | EC | gene rule | PMID
Phosphopentomutase | D-ribose 1-phosphate -> D-ribose 5-phosphate | cytosol | 5.4.2, 5.4.2.2, 5.4.2.7 | MMSYN1_0733 | -
Phosphopentomutase 2 (deoxyribose) | 2-Deoxy-D-ribose 1-phosphate -> 2-Deoxy-D-ribose 5-phosphate | cytosol | 5.4.2.7 | MMSYN1_0733 | -
Deoxyribose-phosphate aldolase | 2-Deoxy-D-ribose 5-phosphate -> Acetaldehyde + Glyceraldehyde 3-phosphate | cytosol | 4.1.2.4 | MMSYN1_0732 | -
Glycerol kinase | ATP + Glycerol -> ADP + Glycerol 3-phosphate + H+ | cytosol | 2.7.1.30 | MMSYN1_0218 | -
Phosphoglucomutase | D-Glucose 6-phosphate -> D-Glucose 1-phosphate | cytosol | 5.4.2.2, 5.4.2.5, 5.4.2.8 | MMSYN1_0733 | -
UDPglucose 4-epimerase | UDP-glucose -> UDP-galactose | cytosol | 5.1.3.2 | MMSYN1_0813 | -

Subsystem: Alternate Carbon Metabolism